Inorganic Ion Transport and Metabolism in Candidatus Methanomethylophilus alvi Mx1201
Subsystem of KBase model GCF_000300255.2, a genome-scale metabolic model of Candidatus Methanomethylophilus alvi Mx1201. It holds 8 reactions and 8 genes.
The model file names no subsystems; reactions are grouped by the subsystem or pathway that their identifiers have in BiGG, VMH, KEGG or MetaCyc, so a group may be only a fragment of its pathway.

reaction | equation | compartment | EC | gene rule | PMID
Cadmium-translocating P-type ATPase | H2O [cytosol] + ATP [cytosol] + Cd2+ [cytosol] -> ADP [cytosol] + Phosphate [cytosol] + H+ [cytosol] + Cd2+ [extracellular space] | several | 3.6.3.3, 3.6.3.46, 3.A.3.-.- | MMALV_RS05180 and MMALV_RS03575 and MMALV_RS01385 | -
iron (II) transport via ABC system | H2O [cytosol] + ATP [cytosol] + Fe2+ [extracellular space] -> ADP [cytosol] + Phosphate [cytosol] + H+ [cytosol] + Fe2+ [cytosol] | several | - | feoB | -
phosphate-transporting ATPase | H2O [cytosol] + ATP [cytosol] + Phosphate [extracellular space] <-> ADP [cytosol] + 2 Phosphate [cytosol] + H+ [cytosol] | several | 3.6.3.27, 3.A.1.7.-, 7.3.2.1 | MMALV_RS04335 and pstB and pstA | -
sulfate-transporting ATPase | H2O [cytosol] + ATP [cytosol] + Sulfate [extracellular space] -> ADP [cytosol] + Phosphate [cytosol] + Sulfate [cytosol] + H+ [cytosol] | several | 3.6.3.25 | MMALV_RS01090 | -
Hydrogen sulfide oxidation | Sulfate + H+ -> 2 O2 + H2S | cytosol | - | - | -
ATP phosphohydrolase (ferric-ion-transporting) | H2O [cytosol] + ATP [cytosol] + fe3 [extracellular space] -> ADP [cytosol] + Phosphate [cytosol] + H+ [cytosol] + fe3 [cytosol] | several | 3.6.3.30, 7.2.2.e | - | -
Mercury (Hg+2) ABC transporter | H2O [cytosol] + ATP [cytosol] + Hg2+ [cytosol] -> ADP [cytosol] + Phosphate [cytosol] + H+ [cytosol] + Hg2+ [extracellular space] | several | - | MMALV_RS05180 and MMALV_RS03575 and MMALV_RS01385 | -
thiosulfate transport via ABC system | H2O [cytosol] + ATP [cytosol] + H2S2O3 [extracellular space] -> ADP [cytosol] + Phosphate [cytosol] + H+ [cytosol] + H2S2O3 [cytosol] | several | 3.6.3.25, 7.3.2.d | MMALV_RS01090 | -

Genes: MMALV_RS05180, MMALV_RS03575, MMALV_RS01385, feoB, MMALV_RS04335, pstB, pstA, MMALV_RS01090